One subsystem of Path2Models BMID000000140944, a genome-scale metabolic model of Giardia intestinalis (strain ATCC 50803 / WB clone C6): 9 reactions and 4 genes.
The model assigns no subsystems; reactions are grouped by the KEGG pathway of their KEGG reaction, so a group may be only a fragment of its pathway. Arrows are two-way because the pipeline did not curate directions.

- oxaloacetate + L-glutamate ⇌ 2-oxoglutarate + L-aspartate(1-) in the intracellular. L-Aspartate:2-oxoglutarate aminotransferase (EC 2.6.1.1), encoded by GL50803_91056 or GL50803_12150 or GL50803_16363.
- pyruvate + L-glutamate ⇌ 2-oxoglutarate + L-alanine zwitterion in the intracellular. L-Alanine:2-oxoglutarate aminotransferase (EC 2.6.1.2), encoded by GL50803_12150 or GL50803_16363 or GL50803_91056.
- H2O + NADP(+) + L-glutamate ⇌ H(+) + NH4(+) + 2-oxoglutarate + NADPH in the intracellular. L-Glutamate:NADP+ oxidoreductase (deaminating) (EC 1.4.1.13, 1.4.1.2, 1.4.1.3, 1.4.1.4), encoded by GL50803_21942.
- H2O + NAD(+) + L-glutamate ⇌ H(+) + NADH(2-) + NH4(+) + 2-oxoglutarate in the intracellular. L-glutamate:NAD+ oxidoreductase (deaminating) (EC 1.4.1.2, 1.4.1.3, 1.4.1.4), encoded by GL50803_21942.
- H(+) + NADH(2-) + 2-oxoglutarate + L-glutamine zwitterion ⇌ NAD(+) + 2 L-glutamate in the intracellular. L-glutamate:NAD+ oxidoreductase (transaminating) (EC 1.4.1.14), encoded by GL50803_21942.
- H(+) + 2-oxoglutarate + L-glutamine zwitterion + NADPH ⇌ NADP(+) + 2 L-glutamate in the intracellular. L-Glutamate:NADP+ oxidoreductase (transaminating) (EC 1.4.1.13), encoded by GL50803_21942.
- H2O + L-alanine zwitterion + NAD(+) ⇌ H(+) + NADH(2-) + NH4(+) + pyruvate in the intracellular. L-Alanine:NAD+ oxidoreductase (deaminating) (EC 1.4.1.1), encoded by GL50803_12150 or GL50803_16363.
- pyruvate + glycine ⇌ L-alanine zwitterion + glyoxylate in the intracellular. L-Alanine:glyoxylate aminotransferase (EC 2.6.1.44), encoded by GL50803_12150 or GL50803_16363.
- pyruvate + L-aspartate(1-) ⇌ L-alanine zwitterion + oxaloacetate in the intracellular. L-alanine:oxaloacetate aminotransferase (EC 2.6.1.12), encoded by GL50803_12150 or GL50803_16363.

Subsystem: Alanine, aspartate and glutamate metabolism